# Coenzyme metabolism > chlorophyll metabolism > chlorophyll biosynthesis > protochlorophyllide oxidoreductase (POR) activities

Organism: Zea mays
Source: MapMan bin assignment (MapMan store resource 537)

Coenzyme metabolism > chlorophyll metabolism > chlorophyll biosynthesis > protochlorophyllide oxidoreductase (POR) activities > light-dependent POR (3):
pcr1, LOC100283531, LOC100381341

Coenzyme metabolism > chlorophyll metabolism > chlorophyll biosynthesis > protochlorophyllide oxidoreductase (POR) activities > light-dependent POR chaperone (CPP1) (3):
LOC100276143, LOC100276880, LOC100282903

Identifier: 7.13.1.4
Parent bin: Coenzyme metabolism > chlorophyll metabolism > chlorophyll biosynthesis
Child terms with annotated genes: Coenzyme metabolism > chlorophyll metabolism > chlorophyll biosynthesis > protochlorophyllide oxidoreductase (POR) activities > light-dependent POR (3); Coenzyme metabolism > chlorophyll metabolism > chlorophyll biosynthesis > protochlorophyllide oxidoreductase (POR) activities > light-dependent POR chaperone (CPP1) (3)
